One subsystem of AGORA2 Anaerostipes sp 3 2 56FAA, a genome-scale metabolic model of Anaerostipes sp 3 2 56FAA, version 2.01: 5 reactions and 6 genes.

1. Isocitrate Dehydrogenase (NADP), EC 1.1.1.42
   Isocitrate + NADP+ => 2-Oxoglutarate + CO2 + NADPH  (cytosol)
   Genes: 665937.3.2979_7.peg

2. malic enzyme (NAD), EC 1.1.1.38
   L-malate + NAD+ => CO2 + NADH + Pyruvate  (cytosol)
   Genes: 665937.3.peg.493

3. pyruvate carboxylase, EC 6.4.1.1
   ATP + Bicarbonate + Pyruvate => ADP + H+ + Oxaloacetate + phosphate  (cytosol)
   Genes: 665937.3.peg.688

4. Oxaloacetate synthase, reversible, EC 2.3.3.1, 2.3.3.3, 4.1.3.7
   Citrate + CoA + H+ <=> Acetyl-CoA + H2O + Oxaloacetate  (cytosol)
   Genes: 665937.3.226.peg or 665937.3.2999.peg

5. phosphoenolpyruvate carboxykinase, EC 4.1.1.49
   ATP + Oxaloacetate => ADP + CO2 + Phosphoenolpyruvate  (cytosol)
   Genes: 665937.3.3197_20.peg

Subsystem: Citric acid cycle